Organism: Elysia chlorotica. Proteins placed by automatic annotation (unreviewed entries).

Member: heparosan-N-sulfate-glucuronate 5-epimerase (EC 5.1.3.17). Genes: EGW08_021140 (A0A3S0Z7F4), EGW08_011527 (A0A3S0ZQY3), EGW08_003542 (A0A3S0ZWY0), EGW08_020614 (A0A3S1AYJ9), EGW08_003543 (A0A433U4L6)
  [heparosan-N-sulfate](n) = [heparan-N-sulfate](n) [RHEA:20197]
Other members. Genes: EGW08_008139 (A0A3S1A6Q6), EGW08_003708 (A0A433U3X6), EGW08_002485 (A0A433U7K1)

Pathway: heparin biosynthesis (glycan metabolism) in Elysia chlorotica.
